Xylene degradation - Pseudomonas tritici
KEGG pathway ptrt00622
Organism: Pseudomonas tritici (Prokaryotes > Bacteria > other Gammaproteobacteria > Pseudomonas)
Projected from a reference pathway through KEGG orthologs, so not all of it need apply to this organism.
Class: Metabolism > Xenobiotics biodegradation and metabolism

## Reactions
2-Hydroxy-2,4-pentadienoate => 4-Hydroxy-2-oxopentanoate. 2-Hydroxy-2,4-pentadienoate + H2O <=> 4-Hydroxy-2-oxopentanoate (R02601, EC 4.2.1.80). Catalysed by 2-keto-4-pentenoate hydratase: HU722_0015000.
4-Hydroxy-2-oxopentanoate => Pyruvate + Acetaldehyde. Acetaldehyde + Pyruvate <=> 4-Hydroxy-2-oxopentanoate (R00750, EC 4.1.3.39). Catalysed by 4-hydroxy 2-oxovalerate aldolase: dmpG (HU722_0015010).
Acetaldehyde <=> Acetyl-CoA. Acetaldehyde + CoA + NAD+ <=> Acetyl-CoA + NADH + H+ (R00228, EC 1.2.1.10). Catalysed by acetaldehyde dehydrogenase: HU722_0015005.
2-Hydroxy-5-methyl-cis,cis-muconic semialdehyde => 2-Hydroxy-5-methyl-cis,cis-muconate. 2-Hydroxy-5-methyl-cis,cis-muconic semialdehyde + NAD+ + H2O <=> 2-Hydroxy-5-methyl-cis,cis-muconate + NADH + H+ (R05353, EC 1.2.1.85). Catalysed by aminomuconate-semialdehyde/2-hydroxymuconate-6-semialdehyde dehydrogenase: HU722_0014995.
2-Oxo-5-methyl-cis-muconate => 2-Hydroxy-cis-hex-2,4-dienoate. 2-Oxo-5-methyl-cis-muconate <=> 2-Hydroxy-cis-hex-2,4-dienoate + CO2 (R05374, EC 4.1.1.77). Catalysed by 2-oxo-3-hexenedioate decarboxylase: HU722_0015015.
